CTP biosynthesis via de novo pathway in Drymodes brunneopygia

Class: Pyrimidine metabolism. Proteins placed by automatic annotation (unreviewed entries).

Sub-pathway: CTP from UDP
Step 2 of 2: CTP synthase (glutamine hydrolyzing) (EC 6.3.4.2). Genes: Ctps1 (DRYBRU_R02521, A0A7L3JXA2), Ctps2 (DRYBRU_R05439, A0A7L3KDJ5)
  UTP + L-glutamine + ATP + H2O = CTP + L-glutamate + ADP + phosphate + 2 H(+) [RHEA:26426]
